MapMan bin: Protein homeostasis > proteolysis > serine-type peptidase activities > S8-class protease (subtilisin) families > protease (SBT1)
Species: Carica papaya
Database: MapMan bin assignment (PLAZA 5.0)
Identifier: 19.4.2.1.1
Parent bin: Protein homeostasis > proteolysis > serine-type peptidase activities > S8-class protease (subtilisin) families

Genes assigned to this bin (10):
Cpa.g.sc28.26, Cpa.g.sc4.173, Cpa.g.sc25.132, Cpa.g.sc87.34, Cpa.g.sc18.171, Cpa.g.sc37.154, Cpa.g.sc21.181, Cpa.g.sc21.114, Cpa.g.sc481.2, Cpa.g.sc6.53
